IMP biosynthesis via de novo pathway in Atlanticothrix silvestris CENA357

Class: Purine metabolism. Proteins placed by automatic annotation (unreviewed entries).

Sub-pathway: IMP from 5-formamido-1-(5-phospho-D-ribosyl)imidazole-4-carboxamide
Step 1 of 1: IMP cyclohydrolase (EC 3.5.4.10); phosphoribosylaminoimidazolecarboxamide formyltransferase (EC 2.1.2.3). Genes: purH (I8751_27455, A0A8J7L8C8)
  IMP + H2O = 5-formamido-1-(5-phospho-D-ribosyl)imidazole-4-carboxamide [RHEA:18445]
  (6R)-10-formyltetrahydrofolate + 5-amino-1-(5-phospho-beta-D-ribosyl)imidazole-4-carboxamide = 5-formamido-1-(5-phospho-D-ribosyl)imidazole-4-carboxamide + (6S)-5,6,7,8-tetrahydrofolate [RHEA:22192]

Sub-pathway: N(1)-(5-phospho-D-ribosyl)glycinamide from 5-phospho-alpha-D-ribose 1-diphosphate
Step 1 of 2: amidophosphoribosyltransferase (EC 2.4.2.14). Genes: purF (I8751_24470, A0A8J7L7T9)
  5-phospho-beta-D-ribosylamine + L-glutamate + diphosphate = 5-phospho-alpha-D-ribose 1-diphosphate + L-glutamine + H2O [RHEA:14905]
Step 2 of 2: phosphoribosylamine--glycine ligase (EC 6.3.4.13). Genes: purD (I8751_27200, A0A8J7HJ05)
  5-phospho-beta-D-ribosylamine + glycine + ATP = N(1)-(5-phospho-beta-D-ribosyl)glycinamide + ADP + phosphate + H(+) [RHEA:17453]

Sub-pathway: N(2)-formyl-N(1)-(5-phospho-D-ribosyl)glycinamide from N(1)-(5-phospho-D-ribosyl)glycinamide (10-formyl THF route)
Step 1 of 1: phosphoribosylglycinamide formyltransferase 1 (EC 2.1.2.2). Genes: purN (I8751_10795, A0A8J7HHV3)
  N(1)-(5-phospho-beta-D-ribosyl)glycinamide + (6R)-10-formyltetrahydrofolate = N(2)-formyl-N(1)-(5-phospho-beta-D-ribosyl)glycinamide + (6S)-5,6,7,8-tetrahydrofolate + H(+) [RHEA:15053]

Sub-pathway: N(2)-formyl-N(1)-(5-phospho-D-ribosyl)glycinamide from N(1)-(5-phospho-D-ribosyl)glycinamide (formate route)
Step 1 of 1: phosphoribosylglycinamide formyltransferase 2 (EC 6.3.1.21). Genes: purT (I8751_05960, A0A8J7KXK2)
  N(1)-(5-phospho-beta-D-ribosyl)glycinamide + formate + ATP = N(2)-formyl-N(1)-(5-phospho-beta-D-ribosyl)glycinamide + ADP + phosphate + H(+) [RHEA:24829]

Sub-pathway: 5-amino-1-(5-phospho-D-ribosyl)imidazole from N(2)-formyl-N(1)-(5-phospho-D-ribosyl)glycinamide
Step 1 of 2: phosphoribosylformylglycinamidine synthase (EC 6.3.5.3). Genes: purS (I8751_08205, A0A8J7HA89), purL (I8751_24465, A0A8J7HM34)
  N(2)-formyl-N(1)-(5-phospho-beta-D-ribosyl)glycinamide + L-glutamine + ATP + H2O = 2-formamido-N(1)-(5-O-phospho-beta-D-ribosyl)acetamidine + L-glutamate + ADP + phosphate + H(+) [RHEA:17129]
Step 1 of 2: phosphoribosylformylglycinamidine synthase (EC 6.3.5.3); glutaminase (EC 3.5.1.2). Genes: purQ (I8751_08210, A0A8J7HBQ6)
  N(2)-formyl-N(1)-(5-phospho-beta-D-ribosyl)glycinamide + L-glutamine + ATP + H2O = 2-formamido-N(1)-(5-O-phospho-beta-D-ribosyl)acetamidine + L-glutamate + ADP + phosphate + H(+) [RHEA:17129]
  L-glutamine + H2O = L-glutamate + NH4(+) [RHEA:15889]
Step 2 of 2: phosphoribosylformylglycinamidine cyclo-ligase (EC 6.3.3.1). Genes: purM (I8751_22370, A0A8J7L4Q2)
  2-formamido-N(1)-(5-O-phospho-beta-D-ribosyl)acetamidine + ATP = 5-amino-1-(5-phospho-beta-D-ribosyl)imidazole + ADP + phosphate + H(+) [RHEA:23032]

Sub-pathway: 5-amino-1-(5-phospho-D-ribosyl)imidazole-4-carboxylate from 5-amino-1-(5-phospho-D-ribosyl)imidazole (N5-CAIR route)
Step 1 of 2: 5-(carboxyamino)imidazole ribonucleotide synthase (EC 6.3.4.18). Genes: purK (I8751_28725, A0A8J7HJD5)
  5-amino-1-(5-phospho-beta-D-ribosyl)imidazole + hydrogencarbonate + ATP = 5-carboxyamino-1-(5-phospho-D-ribosyl)imidazole + ADP + phosphate + 2 H(+) [RHEA:19317]
Step 2 of 2: 5-(carboxyamino)imidazole ribonucleotide mutase (EC 5.4.99.18). Genes: purE (I8751_23955, A0A8J7HHU4)
  5-carboxyamino-1-(5-phospho-D-ribosyl)imidazole + H(+) = 5-amino-1-(5-phospho-D-ribosyl)imidazole-4-carboxylate [RHEA:13193]

Sub-pathway: 5-amino-1-(5-phospho-D-ribosyl)imidazole-4-carboxamide from 5-amino-1-(5-phospho-D-ribosyl)imidazole-4-carboxylate
Step 1 of 2: phosphoribosylaminoimidazolesuccinocarboxamide synthase (EC 6.3.2.6). Genes: purC (I8751_08150, A0A8J7HAH6)
  5-amino-1-(5-phospho-D-ribosyl)imidazole-4-carboxylate + L-aspartate + ATP = (2S)-2-[5-amino-1-(5-phospho-beta-D-ribosyl)imidazole-4-carboxamido]succinate + ADP + phosphate + 2 H(+) [RHEA:22628]
Step 2 of 2: adenylosuccinate lyase (EC 4.3.2.2). Genes: I8751_02060 (A0A8J7HDY5)
  N(6)-(1,2-dicarboxyethyl)-AMP = fumarate + AMP [RHEA:16853]
  (2S)-2-[5-amino-1-(5-phospho-beta-D-ribosyl)imidazole-4-carboxamido]succinate = 5-amino-1-(5-phospho-beta-D-ribosyl)imidazole-4-carboxamide + fumarate [RHEA:23920]

Sub-pathway: formate from 10-formyl-5,6,7,8-tetrahydrofolate
Step 1 of 1: formyltetrahydrofolate deformylase (EC 3.5.1.10). Genes: purU (I8751_11315, A0A8J7HCR4)
  (6R)-10-formyltetrahydrofolate + H2O = (6S)-5,6,7,8-tetrahydrofolate + formate + H(+) [RHEA:19833]
